Pentose phosphate pathway in Acinetobacter calcoaceticus RUH2202
Subsystem of AGORA2 Acinetobacter calcoaceticus RUH2202, a genome-scale metabolic model of Acinetobacter calcoaceticus RUH2202, version 2.01. It holds 20 reactions and 21 genes.

reaction | equation | compartment | EC | gene rule | PMID
DRBK: Deoxyribokinase | ATP + 2-deoxy-D-ribose → 2-deoxy-D-ribose 5-phosphate(2-) + ADP + H+ | cytosol | 2.7.1.15 | HMPREF0012_RS06410 | -
r0570: 2-Deoxy-D-Ribose 1-Phosphate 1, 5-Phosphomutase Ec:5.4.2.7 | 2-Deoxy-D-ribose 1-phosphate ⇌ 2-deoxy-D-ribose 5-phosphate(2-) | cytosol | 5.4.2.7 | HMPREF0012_RS01265 | -
FBA3: Sedoheptulose 1,7-bisphosphate D-glyceraldehyde-3-phosphate-lyase | Sedoheptulose 1,7-bisphosphate ⇌ Dihydroxyacetone phosphate + D-Erythrose 4-phosphate | cytosol | 4.1.2.13 | HMPREF0012_RS04345 | -
TALA: Transaldolase | Glyceraldehyde 3-phosphate + Sedoheptulose 7-phosphate ⇌ D-Erythrose 4-phosphate + D-Fructose 6-phosphate | cytosol | 2.2.1.2 | 575585.3.1145_41.peg | -
TKT2: Transketolase | D-Erythrose 4-phosphate + D-xylulose 5-phosphate(2-) ⇌ D-Fructose 6-phosphate + Glyceraldehyde 3-phosphate | cytosol | 2.2.1.1 | 575585.3.593_42.peg | -
EDA_R: 2-dehydro-3-deoxy-D-gluconate-6-phosphate | 2-Dehydro-3-deoxy-D-gluconate 6-phosphate ⇌ Glyceraldehyde 3-phosphate + Pyruvate | cytosol | 4.1.2.14 | 575585.3.2762_1.peg | -
TDPGAT: D-xylulose-5-phosphate:thiamin diphosphate glycolaldehydetransferase | H+ + Thiamine diphosphate + D-xylulose 5-phosphate(2-) ⇌ alpha,beta-Dihydroxyethyl-ThDP + Glyceraldehyde 3-phosphate | cytosol | - | dxs [WP_004639565.1] | -
TKT1: Transketolase | alpha-D-Ribose 5-phosphate + D-xylulose 5-phosphate(2-) ⇌ Glyceraldehyde 3-phosphate + Sedoheptulose 7-phosphate | cytosol | 2.2.1.1 | 575585.3.593_42.peg | -
GLCDepp: Glucose dehydrogenase (ubiquinone-8 as acceptor), periplasmatic | D-glucose [periplasm] + H2O [periplasm] + Ubiquinone-8 [cytosol] → D-gluconate [periplasm] + H+ [periplasm] + Ubiquinol-8 [cytosol] | several | - | - | -
GLUORi: D-glucose:ubiquinone oxidoreductase | D-glucose + Ubiquinone-8 → Gluconolactone + Ubiquinol-8 | cytosol | - | WP_003652149.1 | -
GNOXmq: beta-D-Glucose:quinone 1-oxoreductase (menaquinone) | beta D-glucose + Menaquinone 8 ⇌ Gluconolactone + Menaquinol 8 | cytosol | - | 575585.3.2979_17.peg | -
GNK: gluconokinase | ATP + D-gluconate → 6-Phospho-D-gluconate + ADP + H+ | cytosol | 2.7.1.12 | (WP_003654859.1 or HMPREF0012_RS14565) or (HMPREF0012_RS14565 or WP_003654859.1) | -
EDD: 6-phosphogluconate dehydratase | 6-Phospho-D-gluconate → 2-Dehydro-3-deoxy-D-gluconate 6-phosphate + H2O | cytosol | 4.2.1.12 | 575585.3.2761_2.peg | -
GNOXuqi: beta-D-Glucose:quinone 1-oxoreductase (ubiquinone), irreversible | beta D-glucose + Ubiquinone-8 → Gluconolactone + Ubiquinol-8 | cytosol | - | 575585.3.2979_17.peg | -
PPM: Phosphopentomutase | alpha-D-Ribose 1-phosphate ⇌ alpha-D-Ribose 5-phosphate | cytosol | 5.4.2.-, 5.4.2.2, 5.4.2.7 | HMPREF0012_RS01265 | -
PRPPS: Phosphoribosylpyrophosphate Synthetase | ATP + alpha-D-Ribose 5-phosphate ⇌ AMP + H+ + 5-Phospho-alpha-D-ribose 1-diphosphate | cytosol | 2.7.6.1 | DY143_RS02220 [WP_003653329.1] or HMPREF0012_RS10225 or WP_003651840.1 or HMPREF0012_RS05570 | -
RPI: Ribose-5-Phosphate Isomerase | alpha-D-Ribose 5-phosphate ⇌ D-ribulose 5-phosphate(2-) | cytosol | 5.3.1.6 | 575585.3.1010_39.peg | -
RPE: Ribulose 5-Phosphate 3-Epimerase | D-ribulose 5-phosphate(2-) ⇌ D-xylulose 5-phosphate(2-) | cytosol | 5.1.3.1 | HMPREF0012_RS17350 or rpe [WP_003655878.1] | -
RBK: Ribokinase | ATP + D-ribose → ADP + H+ + alpha-D-Ribose 5-phosphate | cytosol | 2.7.1.15 | HMPREF0012_RS06410 | -
RBK_D: D-Ribulokinase | ATP + D-ribulose → ADP + H+ + D-ribulose 5-phosphate(2-) | cytosol | 2.7.1.47 | HMPREF0012_RS07285 or thiM [WP_003652378.1] | -

Genes: HMPREF0012_RS06410, 575585.3.2762_1.peg, 575585.3.2761_2.peg, HMPREF0012_RS04345, WP_003652149.1, WP_003654859.1, HMPREF0012_RS14565, 575585.3.2979_17.peg, HMPREF0012_RS01265, DY143_RS02220, HMPREF0012_RS10225, WP_003651840.1, HMPREF0012_RS05570, HMPREF0012_RS07285, thiM, HMPREF0012_RS17350, rpe, 575585.3.1010_39.peg, 575585.3.1145_41.peg, dxs, 575585.3.593_42.peg